A KEGG organism pathway
Organism: Pleurodeles waltl (Iberian ribbed newt) (Eukaryotes > Animals > Amphibians > Caudata)
Derived from the reference map by orthology, which does not show that the pathway is active here.

[Reactions]
- L-Tyrosine => L-Tyrosyl-tRNA(Tyr). ATP + L-Tyrosine + tRNA(Tyr) <=> AMP + Diphosphate + L-Tyrosyl-tRNA(Tyr) (R02918, EC 6.1.1.1). Catalysed by tyrosyl-tRNA synthetase: YARS1 (138284521), YARS2 (138287638).
- L-Alanine => L-Alanyl-tRNA. ATP + L-Alanine + tRNA(Ala) <=> AMP + Diphosphate + L-Alanyl-tRNA (R03038, EC 6.1.1.7). Catalysed by alanyl-tRNA synthetase: AARS1 (138268129), AARS2 (138296878).
- L-Arginine => L-Arginyl-tRNA(Arg). ATP + L-Arginine + tRNA(Arg) <=> AMP + Diphosphate + L-Arginyl-tRNA(Arg) (R03646, EC 6.1.1.19). Catalysed by arginyl-tRNA synthetase: RARS1 (138245617), RARS2 (138296440).
- L-Asparagine => L-Asparaginyl-tRNA(Asn). ATP + L-Asparagine + tRNA(Asn) <=> AMP + Diphosphate + L-Asparaginyl-tRNA(Asn) (R03648, EC 6.1.1.22). Catalysed by asparaginyl-tRNA synthetase: NARS2 (138249812), NARS1 (138282452).
- L-Asparaginyl-tRNA(Asn) => L-Aspartyl-tRNA(Asn). L-Asparaginyl-tRNA(Asn) + L-Glutamate + Orthophosphate + ADP <=> L-Aspartyl-tRNA(Asn) + L-Glutamine + ATP + H2O (R04212, EC 6.3.5.6). Catalysed by aspartyl-tRNA(Asn)/glutamyl-tRNA(Gln) amidotransferase subunit A: QRSL1 (138296365); aspartyl-tRNA(Asn)/glutamyl-tRNA(Gln) amidotransferase subunit B: GATB (138303447).
- L-Cysteine => L-Cysteinyl-tRNA(Cys). ATP + L-Cysteine + tRNA(Cys) <=> AMP + Diphosphate + L-Cysteinyl-tRNA(Cys) (R03650, EC 6.1.1.16). Catalysed by cysteinyl-tRNA synthetase: CARS2 (138250341), CARS1 (138284341).
- L-Glutamine => Glutaminyl-tRNA. ATP + L-Glutamine + tRNA(Gln) <=> AMP + Diphosphate + Glutaminyl-tRNA (R03652, EC 6.1.1.18). Catalysed by glutaminyl-tRNA synthetase: QARS1 (138258886).
- Glutaminyl-tRNA => L-Glutamyl-tRNA(Gln). Glutaminyl-tRNA + L-Glutamate + Orthophosphate + ADP <=> L-Glutamyl-tRNA(Gln) + L-Glutamine + ATP + H2O (R03905, EC 6.3.5.7). Catalysed by aspartyl-tRNA(Asn)/glutamyl-tRNA(Gln) amidotransferase subunit A: QRSL1; aspartyl-tRNA(Asn)/glutamyl-tRNA(Gln) amidotransferase subunit B: GATB.
- Glycine => Glycyl-tRNA(Gly). ATP + Glycine + tRNA(Gly) <=> AMP + Diphosphate + Glycyl-tRNA(Gly) (R03654, EC 6.1.1.14). Catalysed by glycyl-tRNA synthetase: GARS1 (138261735).
- L-Isoleucine => L-Isoleucyl-tRNA(Ile). ATP + L-Isoleucine + tRNA(Ile) <=> AMP + Diphosphate + L-Isoleucyl-tRNA(Ile) (R03656, EC 6.1.1.5). Catalysed by isoleucyl-tRNA synthetase: IARS1 (138259147), IARS2 (138295517).
- L-Leucine => L-Leucyl-tRNA. ATP + L-Leucine + tRNA(Leu) <=> AMP + Diphosphate + L-Leucyl-tRNA (R03657, EC 6.1.1.4). Catalysed by leucyl-tRNA synthetase: LARS2 (138265579), LARS1 (138304540).
- L-Lysine => L-Lysyl-tRNA. ATP + L-Lysine + tRNA(Lys) <=> AMP + Diphosphate + L-Lysyl-tRNA (R03658, EC 6.1.1.6). Catalysed by lysyl-tRNA synthetase, class II: KARS1 (138268093).
- L-Methionine => L-Methionyl-tRNA. ATP + L-Methionine + tRNA(Met) <=> AMP + Diphosphate + L-Methionyl-tRNA (R03659, EC 6.1.1.10). Catalysed by methionyl-tRNA synthetase: MARS1 (138292292).
- L-Methionyl-tRNA + 10-Formyltetrahydrofolate <=> Tetrahydrofolate + N-Formylmethionyl-tRNA (R03940, EC 2.1.2.9). Catalysed by methionyl-tRNA formyltransferase: MTFMT (138284260).
- L-Phenylalanine => L-Phenylalanyl-tRNA(Phe). ATP + L-Phenylalanine + tRNA(Phe) <=> AMP + Diphosphate + L-Phenylalanyl-tRNA(Phe) (R03660, EC 6.1.1.20). Catalysed by phenylalanyl-tRNA synthetase alpha chain: FARS2 (138268054), FARSA (138293009); phenylalanyl-tRNA synthetase beta chain: FARSB (138265605).
- L-Proline => L-Prolyl-tRNA(Pro). ATP + L-Proline + tRNA(Pro) <=> AMP + Diphosphate + L-Prolyl-tRNA(Pro) (R03661, EC 6.1.1.15). Catalysed by prolyl-tRNA synthetase: PARS2 (138293404); bifunctional glutamyl/prolyl-tRNA synthetase: EPRS1 (138295520).
- L-Serine => L-Seryl-tRNA(Ser). ATP + L-Serine + tRNA(Ser) <=> AMP + Diphosphate + L-Seryl-tRNA(Ser) (R03662, EC 6.1.1.11). Catalysed by seryl-tRNA synthetase: SARS2 (138259286), SARS1 (138300042).
- L-Threonine => L-Threonyl-tRNA(Thr). ATP + L-Threonine + tRNA(Thr) <=> AMP + Diphosphate + L-Threonyl-tRNA(Thr) (R03663, EC 6.1.1.3). Catalysed by threonyl-tRNA synthetase: 138267178.
- L-Tryptophan => L-Tryptophanyl-tRNA(Trp). ATP + L-Tryptophan + tRNA(Trp) <=> AMP + Diphosphate + L-Tryptophanyl-tRNA(Trp) (R03664, EC 6.1.1.2). Catalysed by tryptophanyl-tRNA synthetase: WARS2 (138248959), WARS1 (138260139).
- L-Valine => L-Valyl-tRNA(Val). ATP + L-Valine + tRNA(Val) <=> AMP + Diphosphate + L-Valyl-tRNA(Val) (R03665, EC 6.1.1.9). Catalysed by valyl-tRNA synthetase: VARS2 (138301442).
- L-Aspartate => L-Aspartyl-tRNA(Asp). tRNA(Asp) + L-Aspartate + ATP <=> L-Aspartyl-tRNA(Asp) + Diphosphate + AMP (R05577, EC 6.1.1.12). Catalysed by aspartyl-tRNA synthetase: DARS2 (138292808); aspartyl-tRNA synthetase: 138249945, DARS1 (138285311).
- L-Glutamate => L-Glutamyl-tRNA(Glu). tRNA(Glu) + L-Glutamate + ATP <=> L-Glutamyl-tRNA(Glu) + Diphosphate + AMP (R05578, EC 6.1.1.17). Catalysed by glutamyl-tRNA synthetase: EARS2 (138261049); bifunctional glutamyl/prolyl-tRNA synthetase: EPRS1.
- L-Serine => L-Seryl-tRNA(Sec). ATP + L-Serine + tRNA(Sec) <=> AMP + Diphosphate + L-Seryl-tRNA(Sec) (R08218, EC 6.1.1.11). Catalysed by seryl-tRNA synthetase: SARS2, SARS1.
- L-Seryl-tRNA(Sec) => O-Phosphoseryl-tRNA(Sec). L-Seryl-tRNA(Sec) + ATP <=> O-Phosphoseryl-tRNA(Sec) + ADP (R08223, EC 2.7.1.164). Catalysed by O-phosphoseryl-tRNA(Sec) kinase: PSTK (138300175).
- O-Phosphoseryl-tRNA(Sec) => L-Selenocysteinyl-tRNA(Sec). O-Phosphoseryl-tRNA(Sec) + Selenophosphoric acid + H2O <=> L-Selenocysteinyl-tRNA(Sec) + 2 Orthophosphate (R08224, EC 2.9.1.2). Catalysed by O-phospho-L-seryl-tRNASec:L-selenocysteinyl-tRNA synthase: SEPSECS (138248302).

The pathway described above: Aminoacyl-tRNA biosynthesis - Pleurodeles waltl (Iberian ribbed newt)
KEGG pathway pwl00970
Class: Genetic Information Processing > Translation
